Apoptosis regulator Bcl-2 (Bcl2, UniProt Q4VBF6)

Organism: Mus musculus

Function
Suppresses apoptosis in a variety of cell systems including factor-dependent lymphohematopoietic and neural cells. Regulates cell death by controlling the mitochondrial membrane permeability. Appears to function in a feedback loop system with caspases. Inhibits caspase activity either by preventing the release of cytochrome c from the mitochondria and/or by binding to the apoptosis-activating factor (APAF-1). May attenuate inflammation by impairing NLRP1-inflammasome activation, hence CASP1 activation and IL1B release (PubMed:17418785).

Regulation
Apoptosis regulator BAX inhibits (-) Apoptosis regulator Bcl-2
Apoptosis regulator Bcl-2 activates (+) Apoptosis regulator Bcl-2
Apoptosis regulator Bcl-2 inhibits (-) Apoptotic protease-activating factor 1